AMP biosynthesis via de novo pathway in Sphingobacterium allocomposti

Class: Purine metabolism. Proteins placed by automatic annotation (unreviewed entries).

Sub-pathway: AMP from IMP
Step 1 of 2: adenylosuccinate synthase (EC 6.3.4.4). Genes: purA (BC792_11091, A0A5S5DIE9)
  IMP + L-aspartate + GTP = N(6)-(1,2-dicarboxyethyl)-AMP + GDP + phosphate + 2 H(+) [RHEA:15753]
Step 2 of 2: adenylosuccinate lyase (EC 4.3.2.2). Genes: BC792_10696 (A0A5S5DKE4)
  N(6)-(1,2-dicarboxyethyl)-AMP = fumarate + AMP [RHEA:16853]
  (2S)-2-[5-amino-1-(5-phospho-beta-D-ribosyl)imidazole-4-carboxamido]succinate = 5-amino-1-(5-phospho-beta-D-ribosyl)imidazole-4-carboxamide + fumarate [RHEA:23920]
